Organism: Pseudoduganella armeniaca. Proteins placed by automatic annotation (unreviewed entries).

Member: cysteine desulfurase (EC 2.8.1.7). Genes: iscS (C9I28_20860, A0A2R4CDU2)
  (sulfur carrier)-H + L-cysteine = (sulfur carrier)-SH + L-alanine [RHEA:43892]

Pathway: iron-sulfur cluster biosynthesis (cofactor biosynthesis) in Pseudoduganella armeniaca.
